XMP biosynthesis via de novo pathway in Tsukamurella spumae

Class: Purine metabolism. Proteins placed by automatic annotation (unreviewed entries).

Sub-pathway: XMP from IMP
Step 1 of 1: IMP dehydrogenase (EC 1.1.1.205). Genes: guaB (HF999_18130, A0A846X7Y5)
  IMP + NAD(+) + H2O = XMP + NADH + H(+) [RHEA:11708]
